Organism: Limnobaculum parvum. Proteins placed by automatic annotation (unreviewed entries).

Sub-pathway: L-ornithine from N(2)-acetyl-L-ornithine (linear)
Step 1 of 1: acetylornithine deacetylase (EC 3.5.1.16). Genes: argE (HYN51_10995, A0A2Y9TZ47)
  N(2)-acetyl-L-ornithine + H2O = L-ornithine + acetate [RHEA:15941]

Sub-pathway: N(2)-acetyl-L-ornithine from L-glutamate
Step 1 of 4: amino-acid N-acetyltransferase (EC 2.3.1.1). Genes: argA (HYN51_13435, A0A2Y9U0J1)
  L-glutamate + acetyl-CoA = N-acetyl-L-glutamate + CoA + H(+) [RHEA:24292]
Step 2 of 4: acetylglutamate kinase (EC 2.7.2.8). Genes: argB (HYN51_11005, A0A2Y9U019)
  N-acetyl-L-glutamate + ATP = N-acetyl-L-glutamyl 5-phosphate + ADP [RHEA:14629]
Step 4 of 4: acetylornithine transaminase (EC 2.6.1.11); succinyldiaminopimelate transaminase (EC 2.6.1.17). Genes: argD (HYN51_08255, A0A2Y9TXV3)
  N(2)-acetyl-L-ornithine + 2-oxoglutarate = N-acetyl-L-glutamate 5-semialdehyde + L-glutamate [RHEA:18049]
  N-succinyl-(2S,6S)-2,6-diaminopimelate + 2-oxoglutarate = (S)-2-succinylamino-6-oxoheptanedioate + L-glutamate [RHEA:11960]

Sub-pathway: carbamoyl phosphate from bicarbonate
Step 1 of 1: carbamoyl-phosphate synthase (glutamine-hydrolyzing) (EC 6.3.5.5). Genes: carA (HYN51_05845, A0A2Y9TXH6)
  hydrogencarbonate + L-glutamine + 2 ATP + H2O = carbamoyl phosphate + L-glutamate + 2 ADP + phosphate + 2 H(+) [RHEA:18633]
  L-glutamine + H2O = L-glutamate + NH4(+) [RHEA:15889]
Step 1 of 1: carbamoyl-phosphate synthase (glutamine-hydrolyzing) (EC 6.3.5.5); carbamoyl-phosphate synthase (ammonia) (EC 6.3.4.16). Genes: carB (HYN51_05840, A0A2Y9TWN8)
  hydrogencarbonate + L-glutamine + 2 ATP + H2O = carbamoyl phosphate + L-glutamate + 2 ADP + phosphate + 2 H(+) [RHEA:18633]
  hydrogencarbonate + NH4(+) + 2 ATP = carbamoyl phosphate + 2 ADP + phosphate + 2 H(+) [RHEA:18029]

Sub-pathway: L-arginine from L-ornithine and carbamoyl phosphate
Step 2 of 3: argininosuccinate synthase (EC 6.3.4.5). Genes: argG (HYN51_11010, A0A2Y9TZT1)
  L-citrulline + L-aspartate + ATP = 2-(N(omega)-L-arginino)succinate + AMP + diphosphate + H(+) [RHEA:10932]
Step 3 of 3: argininosuccinate lyase (EC 4.3.2.1). Genes: argH (HYN51_11015, A0A2Y9TZX4)
  2-(N(omega)-L-arginino)succinate = fumarate + L-arginine [RHEA:24020]

Not placed at a step:
Other members. Genes: argR (HYN51_12080, A0A2Y9U0G7)

Pathway: L-arginine biosynthesis (amino-acid biosynthesis) in Limnobaculum parvum.
